Peptidoglycan biosynthesis in Saccharopolyspora phatthalungensis

Class: Cell wall biogenesis. Proteins placed by automatic annotation (unreviewed entries).

Member: D-alanine--D-alanine ligase (EC 6.3.2.4). Genes: ddl (BJ970_002966, A0A840PYS3), ddl (BJ970_001837, A0A840QBR6)
  2 D-alanine + ATP = D-alanyl-D-alanine + ADP + phosphate + H(+) [RHEA:11224]
Member: UDP-N-acetylmuramate dehydrogenase (EC 1.3.1.98). Genes: murB (BJ970_002143, A0A840Q7I8)
  UDP-N-acetyl-alpha-D-muramate + NADP(+) = UDP-N-acetyl-3-O-(1-carboxyvinyl)-alpha-D-glucosamine + NADPH + H(+) [RHEA:12248]
Member: glutamate racemase (EC 5.1.1.3). Genes: murI (BJ970_000776, A0A840PSI2)
  L-glutamate = D-glutamate [RHEA:12813]
Member: UDP-N-acetylmuramoyl-L-alanine--D-glutamate ligase (EC 6.3.2.9). Genes: murD (BJ970_003242, A0A840QAN0)
  UDP-N-acetyl-alpha-D-muramoyl-L-alanine + D-glutamate + ATP = UDP-N-acetyl-alpha-D-muramoyl-L-alanyl-D-glutamate + ADP + phosphate + H(+) [RHEA:16429]
Member: UDP-N-acetylglucosamine 1-carboxyvinyltransferase (EC 2.5.1.7). Genes: murA (BJ970_002849, A0A840QA57)
  phosphoenolpyruvate + UDP-N-acetyl-alpha-D-glucosamine = UDP-N-acetyl-3-O-(1-carboxyvinyl)-alpha-D-glucosamine + phosphate [RHEA:18681]
Member: UDP-N-acetylmuramate--L-alanine ligase (EC 6.3.2.8). Genes: murC (BJ970_003245, A0A840Q7K7)
  UDP-N-acetyl-alpha-D-muramate + L-alanine + ATP = UDP-N-acetyl-alpha-D-muramoyl-L-alanine + ADP + phosphate + H(+) [RHEA:23372]
Member: UDP-N-acetylmuramoyl-L-alanyl-D-glutamate--2,6-diaminopimelate ligase (EC 6.3.2.13). Genes: murE (BJ970_003239, A0A840QB92)
  UDP-N-acetyl-alpha-D-muramoyl-L-alanyl-D-glutamate + meso-2,6-diaminopimelate + ATP = UDP-N-acetyl-alpha-D-muramoyl-L-alanyl-gamma-D-glutamyl-meso-2,6-diaminopimelate + ADP + phosphate + H(+) [RHEA:23676]
Member: UDP-N-acetylmuramoyl-tripeptide--D-alanyl-D-alanine ligase (EC 6.3.2.10). Genes: murF (BJ970_003240, A0A840Q5F9)
  D-alanyl-D-alanine + UDP-N-acetyl-alpha-D-muramoyl-L-alanyl-gamma-D-glutamyl-meso-2,6-diaminopimelate + ATP = UDP-N-acetyl-alpha-D-muramoyl-L-alanyl-gamma-D-glutamyl-meso-2,6-diaminopimeloyl-D-alanyl-D-alanine + ADP + phosphate + H(+) [RHEA:28374]
Member: phospho-N-acetylmuramoyl-pentapeptide-transferase (EC 2.7.8.13). Genes: mraY (BJ970_003241, A0A840Q6X3)
  UDP-N-acetyl-alpha-D-muramoyl-L-alanyl-gamma-D-glutamyl-meso-2,6-diaminopimeloyl-D-alanyl-D-alanine + di-trans,octa-cis-undecaprenyl phosphate = di-trans,octa-cis-undecaprenyl diphospho-N-acetyl-alpha-D-muramoyl-L-alanyl-D-glutamyl-meso-2,6-diaminopimeloyl-D-alanyl-D-alanine + UMP [RHEA:28386]
Member: undecaprenyldiphospho-muramoylpentapeptide beta-N-acetylglucosaminyltransferase (EC 2.4.1.227). Genes: murG (BJ970_003244, A0A840Q754)
  di-trans,octa-cis-undecaprenyl diphospho-N-acetyl-alpha-D-muramoyl-L-alanyl-D-glutamyl-meso-2,6-diaminopimeloyl-D-alanyl-D-alanine + UDP-N-acetyl-alpha-D-glucosamine = di-trans,octa-cis-undecaprenyl diphospho-[N-acetyl-alpha-D-glucosaminyl-(1->4)]-N-acetyl-alpha-D-muramoyl-L-alanyl-D-glutamyl-meso-2,6-diaminopimeloyl-D-alanyl-D-alanine + UDP + H(+) [RHEA:31227]
Member: lipid II isoglutaminyl synthase (glutamine-hydrolyzing) (EC 6.3.5.13); glutaminase (EC 3.5.1.2). Genes: gatD (BJ970_005950, A0A840QED9)
  beta-D-GlcNAc-(1->4)-Mur2Ac(oyl-L-Ala-gamma-D-Glu-L-Lys-D-Ala-D-Ala)-di-trans,octa-cis-undecaprenyl diphosphate + L-glutamine + ATP + H2O = beta-D-GlcNAc-(1->4)-Mur2Ac(oyl-L-Ala-D-isoglutaminyl-L-Lys-D-Ala-D-Ala)-di-trans,octa-cis-undecaprenyl diphosphate + L-glutamate + ADP + phosphate + H(+) [RHEA:57928]
  L-glutamine + H2O = L-glutamate + NH4(+) [RHEA:15889]
Member: lipid II isoglutaminyl synthase (glutamine-hydrolyzing) (EC 6.3.5.13). Genes: murT (BJ970_005951, A0A840Q769)
  beta-D-GlcNAc-(1->4)-Mur2Ac(oyl-L-Ala-gamma-D-Glu-L-Lys-D-Ala-D-Ala)-di-trans,octa-cis-undecaprenyl diphosphate + L-glutamine + ATP + H2O = beta-D-GlcNAc-(1->4)-Mur2Ac(oyl-L-Ala-D-isoglutaminyl-L-Lys-D-Ala-D-Ala)-di-trans,octa-cis-undecaprenyl diphosphate + L-glutamate + ADP + phosphate + H(+) [RHEA:57928]
  beta-D-GlcNAc-(1->4)-Mur2Ac(oyl-L-Ala-gamma-D-O-P-Glu-L-Lys-D-Ala-D-Ala)-di-trans,octa-cis-undecaprenyl diphosphate + NH4(+) = beta-D-GlcNAc-(1->4)-Mur2Ac(oyl-L-Ala-D-isoglutaminyl-L-Lys-D-Ala-D-Ala)-di-trans,octa-cis-undecaprenyl diphosphate + phosphate + H(+) [RHEA:57932]
  beta-D-GlcNAc-(1->4)-Mur2Ac(oyl-L-Ala-gamma-D-Glu-L-Lys-D-Ala-D-Ala)-di-trans,octa-cis-undecaprenyl diphosphate + ATP = beta-D-GlcNAc-(1->4)-Mur2Ac(oyl-L-Ala-gamma-D-O-P-Glu-L-Lys-D-Ala-D-Ala)-di-trans,octa-cis-undecaprenyl diphosphate + ADP [RHEA:59488]
Other members. Genes: BJ970_002146 (A0A840PWF5), BJ970_002626 (A0A840PXT5), BJ970_000704 (A0A840PZK4), BJ970_001657 (A0A840QB94), BJ970_006178 (A0A840QIK9), BJ970_006264 (A0A840QIZ5)
